A KEGG organism pathway
Organism: Microcebus murinus (gray mouse lemur) (Eukaryotes > Animals > Mammals > Primates)
The steps and any description are KEGG's general ones. This genome's genes are matched to them by orthology.

[Interactions and regulation (reference wiring, genes placed by orthology)]
  AKT1/AKT3/AKT2 activates PDE3B.
  PDE3B inhibits 3',5'-Cyclic AMP.
  3',5'-Cyclic AMP activates PRKACB/PRKACA.
  PRKACB/PRKACA activates CREB1 group (CREB1, ATF2, ATF4, CREB3L2, CREB3L3, CREB3, CREB3L1, CREB3L4, CREB5), ITPR1/ITPR2/ITPR3, PFKFB1 and the complex of PHKB group (PHKB, PHKA1, PHKA2, PHKG1, PHKG2) + CALM2 group (CALM2, CALM3, CALML4, CALM1, CALML6, 105858210 [CALM], 105870055 [CALM]) by phosphorylation.
  PRKACB/PRKACA inhibits SIK2, GYS1/GYS2 and PKM by phosphorylation.
  PRKACB/PRKACA indirectly activates PPP4R3A/PPP4R3B/PPP4C and PRKAA1 group (PRKAA1, PRKAA2, PRKAB1, PRKAB2, PRKAG3, PRKAG1, PRKAG2).
  CREB1 group changes state to CREB1 group.
  PPP4R3A/PPP4R3B/PPP4C inhibits CRTC2 by dephosphorylation.
  CRTC2 changes state to CRTC2.
  SIK2 inhibits CRTC2 by phosphorylation.
  PRKAA1 group inhibits ACACA/ACACB by phosphorylation.
  The complex of PHKB group + CALM2 group activates PYGB/PYGL/PYGM by phosphorylation.
  The complex of CREB1 group + CRTC2 + EP300/CREBBP induces expression of PPARGC1A, SIK1, G6PC1/G6PC2/G6PC3, PCK2/PCK1 and CPT1A/CPT1B/CPT1C.
  PPARGC1A changes state to PPARGC1A.
  SIK1 inhibits CRTC2 by phosphorylation.
  GCG activates GCGR.
  GCGR activates GNAS/105874520 [GNAS] and GNAQ.
  GNAQ activates PLCB1 group (PLCB1, PLCB2, PLCB3, PLCB4).
  PLCB1 group activates D-myo-Inositol 1,4,5-trisphosphate.
  D-myo-Inositol 1,4,5-trisphosphate activates ITPR1/ITPR2/ITPR3.
  GNAS/105874520 [GNAS] activates ADCY2.
  ADCY2 activates 3',5'-Cyclic AMP.
  Calcium cation activates CAMK2B group (CAMK2B, CAMK2G, CAMK2D, CAMK2A) and PPP3CC group (PPP3CC, PPP3CA, PPP3CB, PPP3R1, PPP3R2).
  PPP3CC group activates CRTC2 by dephosphorylation.
  CAMK2B group indirectly activates FOXO1 by phosphorylation.
  FOXO1 changes state to FOXO1.
  The complex of PPARGC1A + PPARA induces expression of G6PC1/G6PC2/G6PC3, PCK2/PCK1 and CPT1A/CPT1B/CPT1C.
  The complex of PPARGC1A + FOXO1 induces expression of G6PC1/G6PC2/G6PC3, PCK2/PCK1 and CPT1A/CPT1B/CPT1C.
  Malonyl-CoA inhibits CPT1A/CPT1B/CPT1C.
  PRMT1 activates FOXO1.
  beta-D-Fructose 2,6-bisphosphate activates PFKP group (PFKP, PFKM, PFKL, 105860408 [pfkA]).
  beta-D-Fructose 2,6-bisphosphate inhibits FBP2/FBP1/105855618 [FBP].

[Genes]
  LDHAL6B (105868617): L-lactate dehydrogenase A-like 6B [K00016; EC 1.1.1.27]
  LDHAL6A (105879954): L-lactate dehydrogenase A-like 6A [K00016; EC 1.1.1.27]
  105879955: L-lactate dehydrogenase [K00016; EC 1.1.1.27]
  LDHA (105879956): L-lactate dehydrogenase A chain isoform X1 [K00016; EC 1.1.1.27]
  LDHB (105882806): LOW QUALITY PROTEIN: L-lactate dehydrogenase B chain [K00016; EC 1.1.1.27]
  PDHA2 (105870784): pyruvate dehydrogenase E1 component subunit alpha, testis-specific form, mitochondrial [K00161; EC 1.2.4.1]
  PDHA1 (105882374): pyruvate dehydrogenase E1 component subunit alpha, somatic form, mitochondrial [K00161; EC 1.2.4.1]
  PDHB (105884921): pyruvate dehydrogenase E1 component subunit beta, mitochondrial [K00162; EC 1.2.4.1]
  PYGB (105860646): LOW QUALITY PROTEIN: glycogen phosphorylase, brain form [K00688; EC 2.4.1.1]
  PYGL (105867685): glycogen phosphorylase, liver form [K00688; EC 2.4.1.1]
  PYGM (105878488): glycogen phosphorylase, muscle form [K00688; EC 2.4.1.1]
  GYS1 (105865598): glycogen [starch] synthase, muscle isoform X1 [K00693; EC 2.4.1.11]
  GYS2 (105882789): glycogen [starch] synthase, liver [K00693; EC 2.4.1.11]
  105860408: LOW QUALITY PROTEIN: ATP-dependent 6-phosphofructokinase, platelet type-like [K00850; EC 2.7.1.11]
  PFKP (105860410): ATP-dependent 6-phosphofructokinase, platelet type isoform X1 [K00850; EC 2.7.1.11]
  PFKM (105867117): ATP-dependent 6-phosphofructokinase, muscle type isoform X1 [K00850; EC 2.7.1.11]
  PFKL (105879095): ATP-dependent 6-phosphofructokinase, liver type [K00850; EC 2.7.1.11]
  PHKG1 (105871018): phosphorylase b kinase gamma catalytic chain, skeletal muscle/heart isoform isoform X1 [K00871; EC 2.7.11.19]
  PHKG2 (105871065): phosphorylase b kinase gamma catalytic chain, liver/testis isoform [K00871; EC 2.7.11.19]
  PKM (105873389): pyruvate kinase PKM isoform X1 [K00873; EC 2.7.1.40]
  G6PC1 (105859453): glucose-6-phosphatase isoform X1 [K01084; EC 3.1.3.9]
  G6PC2 (105880680): glucose-6-phosphatase 2 isoform X1 [K01084; EC 3.1.3.9]
  G6PC3 (105883539): glucose-6-phosphatase 3 isoform X1 [K01084; EC 3.1.3.9]
  PCK2 (105866581): phosphoenolpyruvate carboxykinase [GTP], mitochondrial [K01596; EC 4.1.1.32]
  PCK1 (105874534): phosphoenolpyruvate carboxykinase, cytosolic [GTP] [K01596; EC 4.1.1.32]
  PGAM2 (105858405): phosphoglycerate mutase 2 [K01834; EC 5.4.2.11]
  PGAM1 (105873112): LOW QUALITY PROTEIN: phosphoglycerate mutase 1 [K01834; EC 5.4.2.11]
  ACACB (105866938): acetyl-CoA carboxylase 2 isoform X1 [K01946; EC 6.4.1.2, 6.3.4.14, 2.1.3.15]
  105858210: calmodulin-alpha-like [K02183]
  CALM2 (105867016): calmodulin [K02183]
  CALM3 (105869569): calmodulin [K02183]
  105870055: calmodulin-like [K02183]
  CALML4 (105873434): calmodulin-like protein 4 [K02183]
  CALM1 (105876291): calmodulin [K02183]
  CALML6 (105877681): LOW QUALITY PROTEIN: calmodulin-like protein 6 [K02183]
  FBP2 (105855616): fructose-1,6-bisphosphatase isozyme 2-like isoform X1 [K03841; EC 3.1.3.11]
  105855618: fructose-1,6-bisphosphatase isozyme 2-like [K03841; EC 3.1.3.11]
  FBP1 (105862136): LOW QUALITY PROTEIN: fructose-1,6-bisphosphatase 1 [K03841; EC 3.1.3.11]
  PRKACB (105861780): cAMP-dependent protein kinase catalytic subunit beta isoform X2 [K04345; EC 2.7.11.11]
  PRKACA (105867963): cAMP-dependent protein kinase catalytic subunit alpha isoform X1 [K04345; EC 2.7.11.11]
  PPP3CC (105857150): serine/threonine-protein phosphatase 2B catalytic subunit gamma isoform isoform X1 [K04348; EC 3.1.3.16]
  PPP3CA (105863295): serine/threonine-protein phosphatase 2B catalytic subunit alpha isoform isoform X1 [K04348; EC 3.1.3.16]
  PPP3CB (105868798): serine/threonine-protein phosphatase 2B catalytic subunit beta isoform isoform X1 [K04348; EC 3.1.3.16]
  ATF4 (105858535): cyclic AMP-dependent transcription factor ATF-4 [K04374]
  ATF2 (105865052): LOW QUALITY PROTEIN: cyclic AMP-dependent transcription factor ATF-2 [K04450]
  AKT1 (105861093): RAC-alpha serine/threonine-protein kinase isoform X1 [K04456; EC 2.7.11.1]
  AKT3 (105863738): RAC-gamma serine/threonine-protein kinase isoform X1 [K04456; EC 2.7.11.1]
  AKT2 (105876768): RAC-beta serine/threonine-protein kinase isoform X1 [K04456; EC 2.7.11.1]
  EP300 (105858560): histone acetyltransferase p300 [K04498; EC 2.3.1.48]
  CREBBP (105859673): CREB-binding protein isoform X1 [K04498; EC 2.3.1.48]
  CAMK2B (105858406): calcium/calmodulin-dependent protein kinase type II subunit beta isoform X1 [K04515; EC 2.7.11.17]
  CAMK2G (105868864): calcium/calmodulin-dependent protein kinase type II subunit gamma isoform X1 [K04515; EC 2.7.11.17]
  CAMK2D (105879489): calcium/calmodulin-dependent protein kinase type II subunit delta isoform X2 [K04515; EC 2.7.11.17]
  CAMK2A (105885735): calcium/calmodulin-dependent protein kinase (CaM kinase) II [K04515; EC 2.7.11.17]
  GCGR (105884956): glucagon receptor isoform X1 [K04583]
  GNAS (105874518): guanine nucleotide-binding protein G(s) subunit alpha [K04632]
  105874520: guanine nucleotide-binding protein G(s) subunit alpha [K04632]
  GNAQ (105868697): guanine nucleotide-binding protein G(q) subunit alpha [K04634]
  ITPR1 (105869384): LOW QUALITY PROTEIN: inositol 1,4,5-trisphosphate receptor type 1 [K04958]
  ITPR2 (105857276): inositol 1,4,5-trisphosphate receptor type 2 isoform X1 [K04959]
  ITPR3 (105861402): inositol 1,4,5-trisphosphate receptor type 3 [K04960]
  GCG (105868958): glucagon isoform X1 [K05259]
  PLCB1 (105861219): 1-phosphatidylinositol 4,5-bisphosphate phosphodiesterase beta-1 [K05858; EC 3.1.4.11]
  PLCB2 (105872433): 1-phosphatidylinositol 4,5-bisphosphate phosphodiesterase beta-2 isoform X1 [K05858; EC 3.1.4.11]
  PLCB3 (105878468): 1-phosphatidylinositol 4,5-bisphosphate phosphodiesterase beta-3 [K05858; EC 3.1.4.11]
  PLCB4 (105880040): 1-phosphatidylinositol 4,5-bisphosphate phosphodiesterase beta-4 [K05858; EC 3.1.4.11]
  CREB1 (105864304): cyclic AMP-responsive element-binding protein 1 isoform X1 [K05870]
  PPP3R1 (105863245): calcineurin subunit B type 1 isoform X1 [K06268]
  PPP3R2 (105873751): calcineurin subunit B type 2 [K06268]
  PHKB (105876207): phosphorylase b kinase regulatory subunit beta isoform X1 [K07190]
  PHKA1 (105882194): phosphorylase b kinase regulatory subunit alpha, skeletal muscle isoform isoform X1 [K07190]
  PHKA2 (105882375): phosphorylase b kinase regulatory subunit alpha, liver isoform isoform X1 [K07190]
  PRKAA1 (105878394): 5'-AMP-activated protein kinase catalytic subunit alpha-1 isoform X2 [K07198; EC 2.7.11.31]
  PRKAA2 (105882576): 5'-AMP-activated protein kinase catalytic subunit alpha-2 [K07198; EC 2.7.11.31]
  PRKAB1 (105866904): 5'-AMP-activated protein kinase subunit beta-1 [K07199]
  PRKAB2 (105869807): 5'-AMP-activated protein kinase subunit beta-2 isoform X1 [K07199]
  PRKAG3 (105857701): 5'-AMP-activated protein kinase subunit gamma-3 isoform X1 [K07200]
  PRKAG1 (105869461): 5'-AMP-activated protein kinase subunit gamma-1 isoform X1 [K07200]
  PRKAG2 (105883193): 5'-AMP-activated protein kinase subunit gamma-2 isoform X1 [K07200]
  FOXO1 (105868033): forkhead box protein O1 [K07201]
  PPARGC1A (105856056): peroxisome proliferator-activated receptor gamma coactivator 1-alpha isoform X1 [K07202]
  PPARA (105867270): peroxisome proliferator-activated receptor alpha isoform X1 [K07294]
  SLC2A1 (105862274): solute carrier family 2, facilitated glucose transporter member 1 [K07299]
  SLC2A2 (105855416): solute carrier family 2, facilitated glucose transporter member 2 [K07593]
  ADCY2 (105859934): adenylate cyclase type 2 [K08042; EC 4.6.1.1]
  CPT1A (105867480): carnitine O-palmitoyltransferase 1, liver isoform [K08765; EC 2.3.1.21]
  CREB5 (105855129): cyclic AMP-responsive element-binding protein 5 [K09047]
  CREB3L2 (105859108): cyclic AMP-responsive element-binding protein 3-like protein 2 [K09048]
  CREB3L3 (105873936): cyclic AMP-responsive element-binding protein 3-like protein 3 isoform X1 [K09048]
  CREB3 (105874305): cyclic AMP-responsive element-binding protein 3 [K09048]
  CREB3L1 (105885209): cyclic AMP-responsive element-binding protein 3-like protein 1 isoform X1 [K09048]
  CREB3L4 (105885942): cyclic AMP-responsive element-binding protein 3-like protein 4 [K09048]
  ACACA (105879961): acetyl-CoA carboxylase 1 [K11262; EC 6.4.1.2, 6.3.4.14, 2.1.3.15]
  SIRT1 (105870235): NAD-dependent protein deacetylase sirtuin-1 isoform X1 [K11411; EC 2.3.1.286]
  PRMT1 (105865648): type I protein arginine methyltransferase [K11434; EC 2.1.1.319]
  GCK (105858409): glucokinase isoform X1 [K12407; EC 2.7.1.2]
  PDE3B (105879994): cGMP-inhibited 3',5'-cyclic phosphodiesterase B [K13296; EC 3.1.4.17]
  PPP4C (105871120): serine/threonine-protein phosphatase 4 catalytic subunit [K15423; EC 3.1.3.16]
  SIK2 (105862926): serine/threonine-protein kinase SIK2 [K16311; EC 2.7.11.1]
  CRTC2 (105885915): CREB-regulated transcription coactivator 2 isoform X1 [K16333]
  PPP4R3A (105876281): serine/threonine-protein phosphatase 4 regulatory subunit 3A isoform X1 [K17491]
  PPP4R3B (105878433): serine/threonine-protein phosphatase 4 regulatory subunit 3B [K17491]
  SIK1 (105879113): serine/threonine-protein kinase SIK1 [K19008; EC 2.7.11.1]
  PFKFB1 (105862245): 6-phosphofructo-2-kinase/fructose-2, 6-bisphosphatase 1 isoform X1 [K19028; EC 2.7.1.105, 3.1.3.46]
  CPT1B (105884997): carnitine O-palmitoyltransferase 1, muscle isoform [K19523; EC 2.3.1.21]
  CPT1C (105865647): LOW QUALITY PROTEIN: carnitine O-palmitoyltransferase 1, brain isoform [K19524; EC 2.3.1.21]

The pathway described above: Glucagon signaling pathway - Microcebus murinus (gray mouse lemur)
KEGG pathway mmur04922
Class: Organismal Systems > Endocrine system
